# Starch and sucrose metabolism - Thalassiosira pseudonana
KEGG pathway tps00500
Organism: Thalassiosira pseudonana (Eukaryotes > Protists > Stramenopiles > Diatoms)
The steps and any description are KEGG's general ones. This genome's genes are matched to them by orthology.
Class: Metabolism > Carbohydrate metabolism

Reactions
D-Glucose 1-phosphate => UDP-glucose. UTP + D-Glucose 1-phosphate <=> Diphosphate + UDP-glucose (R00289, EC 2.7.7.9). Catalysed by UTP--glucose-1-phosphate uridylyltransferase: THAPSDRAFT_262059.
UDP-glucose => Amylose. UDP-glucose + Amylose <=> UDP + Amylose (R00292, EC 2.4.1.11, 2.4.1.242). Catalysed by glycogenin: THAPSDRAFT_7435.
D-Glucose 1-phosphate <=> D-Glucose 6-phosphate (R08639, EC 5.4.2.2). Catalysed by phosphoglucomutase: PGM2 (THAPSDRAFT_268621), THAPSDRAFT_270348, THAPS_263111.
D-Glucose => D-Glucose 6-phosphate. ATP + D-Glucose <=> ADP + D-Glucose 6-phosphate (R00299, EC 2.7.1.2). Catalysed by glucokinase: GLK1 (THAPSDRAFT_261320).
D-Glucose 6-phosphate <=> D-Fructose 6-phosphate (R00771, EC 5.3.1.9). Catalysed by glucose-6-phosphate isomerase: THAPSDRAFT_270301, GPI3 (THAPSDRAFT_39973).
UDP-glucose + D-Glucose 6-phosphate => alpha,alpha'-Trehalose 6-phosphate. UDP-glucose + alpha-D-Glucose 6-phosphate <=> UDP + alpha,alpha'-Trehalose 6-phosphate (R02737, EC 2.4.1.15). Catalysed by trehalose 6-phosphate synthase/phosphatase: THAPSDRAFT_12729, THAPSDRAFT_261448, THAPSDRAFT_31108.
alpha,alpha'-Trehalose 6-phosphate => alpha,alpha-Trehalose. alpha,alpha'-Trehalose 6-phosphate + H2O <=> alpha,alpha-Trehalose + Orthophosphate (R02778, EC 3.1.3.12). Catalysed by trehalose 6-phosphate synthase/phosphatase: THAPSDRAFT_12729, THAPSDRAFT_261448, THAPSDRAFT_31108.
Cellobiose => D-Glucose. Cellobiose + H2O <=> 2 D-Glucose (R00306, EC 3.2.1.21). Catalysed by beta-glucosidase: THAPSDRAFT_28413.
Cellulose => Cellodextrin. Cellulose + H2O <=> Cellulose + Cellodextrin (R11307, EC 3.2.1.4). Catalysed by endoglucanase: THAPSDRAFT_264646.
Cellodextrin => Cellobiose + D-Glucose. Cellodextrin + (n-2) H2O <=> (n-2) D-Glucose + Cellobiose (R02887, EC 3.2.1.21). Catalysed by beta-glucosidase: THAPSDRAFT_28413.
Cellodextrin <=> Cellobiose (R11308, EC 3.2.1.4). Catalysed by endoglucanase: THAPSDRAFT_264646.
D-Fructose => D-Fructose 6-phosphate. ATP + D-Fructose <=> ADP + D-Fructose 6-phosphate (R00760, EC 2.7.1.4). Catalysed by fructokinase: THAPSDRAFT_263374.
1,3-beta-D-Glucan => D-Glucose. 1,3-beta-D-Glucan + H2O <=> D-Glucose + 1,3-beta-D-Glucan (R00308, EC 3.2.1.58). Catalysed by glucan 1,3-beta-glucosidase: THAPSDRAFT_13556.
beta-D-Glucoside => D-Glucose. beta-D-Glucoside + H2O <=> D-Glucose + ROH (R03527, EC 3.2.1.21). Catalysed by beta-glucosidase: THAPSDRAFT_28413.
